Pathway: Homologous recombination - Vulpes vulpes (red fox)
KEGG pathway vvp03440
Organism: Vulpes vulpes (red fox) (Eukaryotes > Animals > Mammals > Carnivora)
The steps and any description are KEGG's general ones. This genome's genes are matched to them by orthology.
Class: Genetic Information Processing > Replication and repair

## Interactions and regulation (reference wiring, genes placed by orthology)
* Key: -> activation, -| inhibition, => induced expression, =| repressed expression, --- binding, -+- dissociation, ..> indirect effect, -/- lost interaction, ... state change.
* ATM phosphorylates BRCA1
* BRCA1 --- BRIP1; BARD1; RBBP8; PALB2; ABRAXAS1
* BRCA1 is linked to BRCA2 (relation type not given)
* RBBP8 --- MRE11
* BRIP1 --- TOPBP1
* PALB2 --- BRCA2
* RAD50 --- MRE11; RBBP8
* RAD50 is linked to NBN (relation type not given)
* BABAM1 --- BABAM2; BRCC3/112908355 [BRCC3]; ABRAXAS1
* BABAM1 is linked to UIMC1 (relation type not given)
* SYCP3 -| BRCA2

## Genes
* PNPT1 (112915264): polyribonucleotide nucleotidyltransferase 1, mitochondrial [K00962; EC 2.7.7.8]
* CDK1 (112931083): LOW QUALITY PROTEIN: cyclin-dependent kinase 1 [K02087; EC 2.7.11.22, 2.7.11.23]
* CDK2 (112922404): cyclin-dependent kinase 2 isoform X1 [K02206; EC 2.7.11.22]
* MCM5 (112929077): DNA replication licensing factor MCM5 [K02209; EC 5.6.2.3]
* MCM7 (112935751): DNA replication licensing factor MCM7 isoform X1 [K02210; EC 5.6.2.3]
* MCM4 (112929172): DNA replication licensing factor MCM4 [K02212; EC 5.6.2.3]
* CHEK1 (112920276): serine/threonine-protein kinase Chk1 [K02216; EC 2.7.11.1]
* POLD1 (112931281): DNA polymerase delta catalytic subunit [K02327; EC 2.7.7.7]
* POLD2 (112911682): DNA polymerase delta subunit 2 [K02328]
* MCM2 (112914485): DNA replication licensing factor MCM2 [K02540; EC 5.6.2.3]
* MCM3 (112914061): DNA replication licensing factor MCM3 [K02541; EC 5.6.2.3]
* MCM6 (112932599): DNA replication licensing factor MCM6 [K02542; EC 5.6.2.3]
* RAD1 (112908597): cell cycle checkpoint protein RAD1 [K02830; EC 3.1.11.2]
* SSBP1 (112907004): single-stranded DNA-binding protein, mitochondrial isoform X1 [K03111]
* TOP3B (112907457): DNA topoisomerase 3-beta-1 [K03165; EC 5.6.2.1]
* TOP3A (112924950): DNA topoisomerase 3-alpha isoform X1 [K03165; EC 5.6.2.1]
* POLD3 (112928649): DNA polymerase delta subunit 3 isoform X1 [K03504]
* POLD4 (112924189): DNA polymerase delta subunit 4 [K03505]
* TP53 (112924853): cellular tumor antigen p53 [K04451]
* RAD51 (112919949): DNA repair protein RAD51 homolog 1 [K04482]
* ATM (112925961): serine-protein kinase ATM [K04728; EC 2.7.11.1]
* ATR (112934959): serine/threonine-protein kinase ATR isoform X1 [K06640; EC 2.7.11.1]
* CHEK2 (112906959): serine/threonine-protein kinase Chk2 isoform X1 [K06641; EC 2.7.11.1]
* RAD17 (112906889): cell cycle checkpoint protein RAD17 isoform X1 [K06662]
* RPA1 (112933167): replication protein A 70 kDa DNA-binding subunit [K07466]
* MLH1 (112921667): DNA mismatch repair protein Mlh1 isoform X1 [K08734]
* MSH6 (112915230): DNA mismatch repair protein Msh6 [K08737]
* BRCA2 (112918664): breast cancer type 2 susceptibility protein [K08775]
* MUS81 (112924243): crossover junction endonuclease MUS81 isoform X1 [K08991; EC 3.1.22.-]
* SLX4 (112923260): structure-specific endonuclease subunit SLX4 [K10484]
* 112913808: ubiquitin-conjugating enzyme E2 N-like [K10580; EC 2.3.2.23]
* UBE2N (112914910): ubiquitin-conjugating enzyme E2 N [K10580; EC 2.3.2.23]
* 112915544: ubiquitin-conjugating enzyme E2 N [K10580; EC 2.3.2.23]
* 112917147: ubiquitin-conjugating enzyme E2 N-like [K10580; EC 2.3.2.23]
* 112917600: ubiquitin-conjugating enzyme E2 N-like [K10580; EC 2.3.2.23]
* 112917985: ubiquitin-conjugating enzyme E2 N-like [K10580; EC 2.3.2.23]
* 112921655: ubiquitin-conjugating enzyme E2 N-like [K10580; EC 2.3.2.23]
* 112928967: ubiquitin-conjugating enzyme E2 N-like [K10580; EC 2.3.2.23]
* 112932306: ubiquitin-conjugating enzyme E2 N-like [K10580; EC 2.3.2.23]
* 112932822: ubiquitin-conjugating enzyme E2 N-like [K10580; EC 2.3.2.23]
* 112932868: ubiquitin-conjugating enzyme E2 N-like [K10580; EC 2.3.2.23]
* HERC2 (112907079): E3 ubiquitin-protein ligase HERC2 isoform X1 [K10595; EC 2.3.2.26]
* BRCA1 (112910801): breast cancer type 1 susceptibility protein [K10605; EC 2.3.2.27]
* RAD18 (112933720): E3 ubiquitin-protein ligase RAD18 [K10627; EC 2.3.2.27]
* RNF8 (112913950): E3 ubiquitin-protein ligase RNF8 [K10667; EC 2.3.2.27]
* BARD1 (112922456): BRCA1-associated RING domain protein 1 [K10683]
* 112919236: ubiquitin-conjugating enzyme E2 variant 1 [K10704]
* 112926351: ubiquitin-conjugating enzyme E2 variant 1-like [K10704]
* UBE2V2 (112929184): ubiquitin-conjugating enzyme E2 variant 2 isoform X1 [K10704]
* UBE2V1 (112931948): ubiquitin-conjugating enzyme E2 variant 1 isoform X1 [K10704]
* TOPBP1 (112932500): DNA topoisomerase 2-binding protein 1 isoform X1 [K10728]
* RECQL4 (112911115): ATP-dependent DNA helicase Q4 [K10730; EC 5.6.2.4]
* RPA2 (112931729): replication protein A 32 kDa subunit isoform X1 [K10739]
* RPA3 (112923925): replication protein A 14 kDa subunit [K10740]
* RPA4 (112910227): LOW QUALITY PROTEIN: replication protein A 30 kDa subunit [K10741]
* DNA2 (112923762): DNA replication ATP-dependent helicase/nuclease DNA2 [K10742; EC 5.6.2.3, 3.1.-.-]
* EXO1 (112923521): exonuclease 1 [K10746; EC 3.1.-.-]
* LIG1 (112931262): DNA ligase 1 isoform X1 [K10747; EC 6.5.1.1, 6.5.1.6, 6.5.1.7]
* MRE11 (112915765): double-strand break repair protein MRE11 isoform X1 [K10865]
* RAD50 (112917079): DNA repair protein RAD50 isoform X1 [K10866; EC 3.6.-.-]
* NBN (112930896): nibrin isoform X1 [K10867]
* RAD51B (112927197): DNA repair protein RAD51 homolog 2 isoform X1 [K10869]
* RAD51C (112917927): DNA repair protein RAD51 homolog 3 isoform X1 [K10870]
* RAD51D (112917992): DNA repair protein RAD51 homolog 4 isoform X1 [K10871]
* RAD52 (112917413): DNA repair protein RAD52 homolog [K10873]
* RAD54L (112914769): DNA repair and recombination protein RAD54-like [K10875; EC 5.6.2.-]
* RAD54B (112931140): DNA repair and recombination protein RAD54B isoform X1 [K10877; EC 5.6.2.-]
* XRCC2 (112916196): DNA repair protein XRCC2 [K10879]
* XRCC3 (112930297): DNA repair protein XRCC3 [K10880]
* EME1 (112917857): crossover junction endonuclease EME1 [K10882; EC 3.1.22.-]
* FANCM (112921475): Fanconi anemia group M protein [K10896]
* PALB2 (112908291): partner and localizer of BRCA2 isoform X1 [K10897]
* WRN (112916106): Werner syndrome ATP-dependent helicase [K10900; EC 5.6.2.4]
* BLM (112921453): Bloom syndrome protein [K10901; EC 5.6.2.4]
* RECQL5 (112920796): ATP-dependent DNA helicase Q5 isoform X1 [K10902; EC 5.6.2.4]
* HUS1 (112911454): checkpoint protein HUS1 [K10903]
* ATRIP (112912053): ATR-interacting protein isoform X1 [K10905]
* RMI1 (112911629): recQ-mediated genome instability protein 1 [K10990]
* RAD9A (112924186): cell cycle checkpoint control protein RAD9A isoform X1 [K10994; EC 3.1.11.2]
* RTEL1 (112932185): LOW QUALITY PROTEIN: regulator of telomere elongation helicase 1 [K11136; EC 5.6.2.3]
* H2AC21 (112907771): histone H2A type 2-B [K11251]
* H2AC20 (112907772): histone H2A type 2-C [K11251]
* 112910275: histone H2A type 1-H-like [K11251]
* 112910304: histone H2A type 1-H-like [K11251]
* 112910307: histone H2A type 1-E [K11251]
* 112910308: histone H2A type 1-E-like [K11251]
* 112910309: histone H2A type 1-E [K11251]
* 112910310: histone H2A type 1-E [K11251]
* 112910311: histone H2A type 1-B/E-like [K11251]
* 112910313: histone H2A type 1-E-like [K11251]
* 112910314: histone H2A type 1-E-like [K11251]
* 112910358: histone H2A type 1-E-like [K11251]
* H2AZ2 (112911708): histone H2A.V [K11251]
* H2AC25 (112911983): histone H2A type 1-H [K11251]
* 112913047: histone H2A-Bbd type 2/3-like [K11251]
* MACROH2A1 (112917035): core histone macro-H2A.1 isoform X1 [K11251]
* H2AJ (112917261): histone H2A.J [K11251]
* H2AX (112920333): histone H2AX [K11251]
* 112920410: histone H2A type 1-C-like [K11251]
* 112920416: histone H2A type 1-E-like [K11251]
* 112920449: histone H2A type 1-A-like isoform X1 [K11251]
* H2AC6 (112920474): histone H2A type 1-C [K11251]
* 112920480: histone H2A type 1-B/E [K11251]
* MACROH2A2 (112923968): core histone macro-H2A.2 [K11251]
* 112929934: histone H2A-Bbd type 1-like [K11251]
* H2AL3 (112929946): histone H2A-Bbd type 1-like [K11251]
* H2AZ1 (112932659): histone H2A.Z [K11251]
* PDS5B (112918665): sister chromatid cohesion protein PDS5 homolog B isoform X1 [K11267]
* PDS5A (112919454): sister chromatid cohesion protein PDS5 homolog A isoform X1 [K11267]
* 112910274: histone H1.4-like [K11275]
* H1-5 (112910301): histone H1.5 [K11275]
* 112910302: histone H1.3 [K11275]
* H1-10 (112914470): histone H1x [K11275]
* 112920442: histone H1.4-like [K11275]
* H1-4 (112920444): histone H1.4 [K11275]
* H1-1 (112920477): histone H1.1 [K11275]
* H1-6 (112920478): histone H1t [K11275]
* 112920479: LOW QUALITY PROTEIN: histone H1.2-like [K11275]
* 112929118: histone H1.0 [K11275]
* 112908355: LOW QUALITY PROTEIN: lys-63-specific deubiquitinase BRCC36-like [K11864; EC 3.4.19.-]
* BRCC3 (112918166): lys-63-specific deubiquitinase BRCC36 [K11864; EC 3.4.19.-]
* BABAM2 (112933000): BRISC and BRCA1-A complex member 2 isoform X1 [K12173]
* SLX1A (112929339): structure-specific endonuclease subunit SLX1 [K15078; EC 3.6.1.-]
* PIF1 (112917224): ATP-dependent DNA helicase PIF1 [K15255; EC 5.6.2.3]
* GEN1 (112932118): flap endonuclease GEN homolog 1 [K15338; EC 3.1.-.-]
* BRIP1 (112917947): Fanconi anemia group J protein [K15362; EC 5.6.2.3]
* PIAS4 (112935494): E3 SUMO-protein ligase PIAS4 [K16065; EC 2.3.2.27]
* SYCP3 (112930675): synaptonemal complex protein 3 [K19528]
* RBBP8 (112925728): DNA endonuclease RBBP8 [K20773; EC 3.1.-.-]
* ABRAXAS1 (112919685): BRCA1-A complex subunit Abraxas 1 isoform X1 [K20774]
* UIMC1 (112925695): BRCA1-A complex subunit RAP80 isoform X1 [K20775]
* BABAM1 (112913116): BRISC and BRCA1-A complex member 1 [K20776]
* RNF168 (112913532): E3 ubiquitin-protein ligase RNF168 [K20779; EC 2.3.2.31]
* MDC1 (112913569): mediator of DNA damage checkpoint protein 1 isoform X1 [K20780]
* TP53BP1 (112920000): tumor suppressor p53-binding protein 1 [K20915]
* NSMCE2 (112915976): E3 SUMO-protein ligase NSE2 isoform X1 [K22756; EC 2.3.2.-]
* FIGNL1 (112925827): fidgetin-like protein 1 [K22766; EC 5.6.2.-]
* SMC5 (112922115): structural maintenance of chromosomes protein 5 isoform X1 [K22803]
* SMC6 (112932098): structural maintenance of chromosomes protein 6 [K22804]
* SPIDR (112910702): DNA repair-scaffolding protein isoform X1 [K22806]
* NSMCE1 (112929178): non-structural maintenance of chromosomes element 1 homolog [K22817; EC 2.3.2.27]
* NSMCE3 (112922401): non-structural maintenance of chromosomes element 3 homolog [K22823]
* NSMCE4A (112915176): non-structural maintenance of chromosomes element 4 homolog A [K22825]
* 112916988: LOW QUALITY PROTEIN: non-structural maintenance of chromosomes element 4 homolog A-like [K22825]
* SWSAP1 (112908153): ATPase SWSAP1 [K25771]
* SLF1 (112915488): SMC5-SMC6 complex localization factor protein 1 [K26126]
* SLF2 (112914918): SMC5-SMC6 complex localization factor protein 2 isoform X1 [K26127]
